# Vitamin B6 metabolism - Eubacterium maltosivorans
KEGG pathway emt00750
Organism: Eubacterium maltosivorans (Prokaryotes > Bacteria > Clostridia > Eubacterium)
The steps and any description are KEGG's general ones. This genome's genes are matched to them by orthology.
Class: Metabolism > Metabolism of cofactors and vitamins

## Reactions
2-Oxo-3-hydroxy-4-phosphobutanoate <=> O-Phospho-4-hydroxy-L-threonine. O-Phospho-4-hydroxy-L-threonine + 2-Oxoglutarate <=> 2-Oxo-3-hydroxy-4-phosphobutanoate + L-Glutamate (R05085, EC 2.6.1.52). Catalysed by phosphoserine aminotransferase: CPZ25_016585.
D-Ribose 5-phosphate + D-Glyceraldehyde 3-phosphate + L-Glutamine => Pyridoxal phosphate. D-Ribose 5-phosphate + D-Glyceraldehyde 3-phosphate + L-Glutamine <=> Pyridoxal phosphate + L-Glutamate + 3 H2O + Orthophosphate (R10089, EC 4.3.3.6). Catalysed by pyridoxal 5'-phosphate synthase pdxS subunit: CPZ25_013150; pyridoxal 5'-phosphate synthase pdxT subunit: CPZ25_013145.
O-Phospho-4-hydroxy-L-threonine => 4-Hydroxy-L-threonine. O-Phospho-4-hydroxy-L-threonine + H2O <=> 4-Hydroxy-L-threonine + Orthophosphate (R05086, EC 4.2.3.1). Catalysed by threonine synthase: CPZ25_007915.
Pyridoxal => Pyridoxal phosphate. ATP + Pyridoxal <=> ADP + Pyridoxal phosphate (R00174, EC 2.7.1.35). Catalysed by pyridoxine kinase: CPZ25_004070.
Pyridoxine => Pyridoxine phosphate. ATP + Pyridoxine <=> ADP + Pyridoxine phosphate (R01909, EC 2.7.1.35). Catalysed by pyridoxine kinase: CPZ25_004070.
Pyridoxamine => Pyridoxamine phosphate. ATP + Pyridoxamine <=> ADP + Pyridoxamine phosphate (R02493, EC 2.7.1.35). Catalysed by pyridoxine kinase: CPZ25_004070.

## Compounds on the reference map, across all species
Pyridoxal phosphate; L-Glutamine; D-Ribose 5-phosphate; D-Glyceraldehyde 3-phosphate; Succinate semialdehyde; Pyridoxal; Glycolaldehyde; D-Erythrose 4-phosphate; Pyridoxine; Pyridoxamine; Pyridoxine phosphate; Pyridoxamine phosphate; 4-Pyridoxate; 4-Pyridoxolactone; 2-(Acetamidomethylene)succinate; 3-Hydroxy-2-methylpyridine-5-carboxylate; 4-Phospho-D-erythronate; 2-(Hydroxymethyl)-4-oxobutanoate; 3-Hydroxy-2-methylpyridine-4,5-dicarboxylate; 2-(Hydroxymethyl)-3-(acetamidomethylene)succinate; 3-Hydroxy-4-hydroxymethyl-2-methylpyridine-5-carboxylate; 2-Methyl-3-hydroxy-5-formylpyridine-4-carboxylate; Isopyridoxal; 5-Pyridoxolactone; 2-Oxo-3-hydroxy-4-phosphobutanoate; O-Phospho-4-hydroxy-L-threonine; 4-Hydroxy-L-threonine; 2-Amino-3-oxo-4-phosphonooxybutyrate; 3-Amino-2-oxopropyl phosphate

## Modules complete in this genome
Pyridoxal phosphate biosynthesis, R5P + glyceraldehyde-3P + glutamine => pyridoxal-P (M00916)

## Related pathways
Glycolysis / Gluconeogenesis; Pentose phosphate pathway; Glyoxylate and dicarboxylate metabolism; Butanoate metabolism; Thiamine metabolism
